A KEGG organism pathway
Organism: Trachymyrmex cornetzi (Eukaryotes > Animals > Insects > Hymenoptera)
The steps and any description are KEGG's general ones. This genome's genes are matched to them by orthology.
Only part of this genome's gene assignments is listed here.

Reactions
- Pyruvate + Thiamin diphosphate => 2-(alpha-Hydroxyethyl)thiamine diphosphate. Pyruvate + Thiamin diphosphate <=> 2-(alpha-Hydroxyethyl)thiamine diphosphate + CO2 (R00014, EC 1.2.4.1). Catalysed by pyruvate dehydrogenase E1 component subunit alpha: 108770691.
- 2-(alpha-Hydroxyethyl)thiamine diphosphate + Enzyme N6-(lipoyl)lysine <=> [Dihydrolipoyllysine-residue acetyltransferase] S-acetyldihydrolipoyllysine + Thiamin diphosphate (R03270, EC 1.2.4.1). Catalysed by pyruvate dehydrogenase E1 component subunit alpha: 108770691.
- Enzyme N6-(dihydrolipoyl)lysine <=> Enzyme N6-(lipoyl)lysine. Enzyme N6-(dihydrolipoyl)lysine + NAD+ <=> Enzyme N6-(lipoyl)lysine + NADH + H+ (R07618, EC 1.8.1.4). Catalysed by dihydrolipoyl dehydrogenase: 108758366.
- (S)-Malate <=> Pyruvate + CO2. (S)-Malate + NADP+ <=> Pyruvate + CO2 + NADPH + H+ (R00216, EC 1.1.1.40). Catalysed by malate dehydrogenase (oxaloacetate-decarboxylating)(NADP+): 108765833.
- Oxaloacetate <=> (S)-Malate. (S)-Malate + NAD+ <=> Oxaloacetate + NADH + H+ (R00342, EC 1.1.1.37). Catalysed by malate dehydrogenase: Mdh1 (108762525).
- Phosphoenolpyruvate => Pyruvate. ATP + Pyruvate <=> ADP + Phosphoenolpyruvate (R00200, EC 2.7.1.40). Catalysed by pyruvate kinase: 108763237.
- Acetate <=> Acetyl adenylate. ATP + Acetate <=> Diphosphate + Acetyl adenylate (R00316, EC 6.2.1.1). Catalysed by acetyl-CoA synthetase: AcCoAS (108759395).
- Acetyl adenylate <=> Acetyl-CoA. Acetyl adenylate + CoA <=> AMP + Acetyl-CoA (R00236, EC 6.2.1.1). Catalysed by acetyl-CoA synthetase: AcCoAS.
- Pyruvate => Oxaloacetate. ATP + Pyruvate + HCO3- <=> ADP + Orthophosphate + Oxaloacetate (R00344, EC 6.4.1.1). Catalysed by pyruvate carboxylase: PCB (108768327).
- Acetyl-CoA => Malonyl-CoA. ATP + Acetyl-CoA + HCO3- <=> ADP + Orthophosphate + Malonyl-CoA (R00742, EC 6.4.1.2). Catalysed by acetyl-CoA carboxylase / biotin carboxylase 1: ACC (108761637).
- Phosphoenolpyruvate => Pyruvate. Nucleoside triphosphate + Pyruvate <=> NDP + Phosphoenolpyruvate (R02320, EC 2.7.1.40). Catalysed by pyruvate kinase: 108763237.
- Oxaloacetate <=> Phosphoenolpyruvate. GTP + Oxaloacetate <=> GDP + Phosphoenolpyruvate + CO2 (R00431, EC 4.1.1.32). Catalysed by phosphoenolpyruvate carboxykinase (GTP): 108767883.
- Oxaloacetate <=> Phosphoenolpyruvate. ITP + Oxaloacetate <=> IDP + Phosphoenolpyruvate + CO2 (R00726, EC 4.1.1.32). Catalysed by phosphoenolpyruvate carboxykinase (GTP): 108767883.
- (S)-Malate <=> Fumarate. (S)-Malate <=> Fumarate + H2O (R01082, EC 4.2.1.2). Catalysed by fumarate hydratase, class II: 108771124.
- Ethanol <=> Acetaldehyde. Ethanol + NADP+ <=> Acetaldehyde + NADPH + H+ (R00746, EC 1.1.1.2). Catalysed by alcohol dehydrogenase (NADP+): 108765411.
- Acetaldehyde <=> Acetate. Acetaldehyde + NAD+ + H2O <=> Acetate + NADH + H+ (R00710, EC 1.2.1.3). Catalysed by aldehyde dehydrogenase family 7 member A1: Aldh7A1 (108763061).
- Ethanol <=> Acetaldehyde. Ethanol + NAD+ <=> Acetaldehyde + NADH + H+ (R00754, EC 1.1.1.1). Catalysed by S-(hydroxymethyl)glutathione dehydrogenase / alcohol dehydrogenase: Fdh (108762750).
- (R)-S-Lactoylglutathione => (R)-Lactate. (R)-S-Lactoylglutathione + H2O <=> Glutathione + (R)-Lactate (R01736, EC 3.1.2.6). Catalysed by hydroxyacylglutathione hydrolase: 108770677.
- (R)-S-Lactoylglutathione <=> Methylglyoxal. (R)-S-Lactoylglutathione <=> Glutathione + Methylglyoxal (R02530, EC 4.4.1.5). Catalysed by lactoylglutathione lyase: Glo1 (108763803).

This pathway is Pyruvate metabolism - Trachymyrmex cornetzi.
KEGG pathway tcz00620
Class: Metabolism > Carbohydrate metabolism
